# Cytoskeleton organisation > microtubular network > microtubule Tubulin heterodimer formation > Augmin gamma-Tubulin Ring Complex recruiting complex > component AUG3

Organism: Hordeum vulgare
Source: MapMan bin assignment (PLAZA 5.0)

Genes assigned to this bin (2):
- Horvu_MOREX_7H01G170500
- Horvu_MOREX_2H01G350500

Identifier: 20.1.2.2.3
Parent bin: Cytoskeleton organisation > microtubular network > microtubule Tubulin heterodimer formation > Augmin gamma-Tubulin Ring Complex recruiting complex
